DNA replication in Emberiza fucata

Class: Genetic information processing. Proteins placed by automatic annotation (unreviewed entries).

Other members. Genes: Rrm1_1 (EMBFUC_R03910, A0A7K4VQH3)
